Target: Taf6
Organism: Rattus norvegicus (translated from human by orthology)
Evidence: text mining, prediction, high-throughput screens or automatic expansion of pathway diagrams; not curated as such by hand
Identifier: A0A0H2UH98

Text-mined or predicted regulation:
A6JJR8 acts on Taf6 [NetworKIN; PMID 17570479]
Gsk3b acts on Taf6 [NetworKIN; PMID 17570479]
Mapk1 acts on Taf6 [NetworKIN; PMID 17570479]
E2f4 regulates transcription of Taf6 [HTRIdb, PAZAR, DoRothEA confidence D; PMID 17531812]
Tbp induces transcription of Taf6 [ExTRI; PMID 9792714]
Transcription factors without a cited paper, each regulates transcription of Taf6: A0A8I5ZJF5, Kmt2a, Six5 [ReMap, DoRothEA confidence D]; A0A8I5ZMQ8 [ARACNe-GTEx, PAZAR, DoRothEA confidence D]; Hnf4a, Zfp263 [PAZAR, DoRothEA confidence D]; Taf1, Yy1 [ENCODE-proximal]